AGORA2 Eggerthella lenta CC82BHI2: Valine, leucine, and isoleucine metabolism
Organism: Eggerthella lenta CC82BHI2
25 reactions and 26 genes.

1. (R)-2,3-Dihydroxy-3-methylpentanoate:NADP+ oxidoreductase, EC 1.1.1.86
   (R)-2,3-Dihydroxy-3-methylpentanoate + NADP+ ⇌ (R)-3-Hydroxy-3-methyl-2-oxopentanoate + H+ + NADPH  (cytosol)
   Genes: (Eggerthella_lenta_CC82BHI2.CDS.2683_CDS or Eggerthella_lenta_CC82BHI2.CDS.2683) or (Eggerthella_lenta_CC82BHI2.CDS.2683_CDS or Eggerthella_lenta_CC82BHI2.CDS.2683)

2. (S)-2-Aceto-2-hydroxybutanoate isomerase, EC 1.1.1.86, 5.4.99.3
   (S)-2-Aceto-2-hydroxybutanoate ⇌ (R)-3-Hydroxy-3-methyl-2-oxopentanoate  (cytosol)
   Genes: (Eggerthella_lenta_CC82BHI2.CDS.2683 or Eggerthella_lenta_CC82BHI2.CDS.2683_CDS) or (Eggerthella_lenta_CC82BHI2.CDS.2683_CDS or Eggerthella_lenta_CC82BHI2.CDS.2683)

3. acyl-CoA dehydrogenase (Isobutiryl-CoA), EC 1.3.8.1
   2 isobutyryl-CoA(4-) + O2 → 2 2-Methylprop-2-enoyl-CoA + 2 H2O  (cytosol)
   Genes: Eggerthella_lenta_CC82BHI2.CDS.2657_CDS or Eggerthella_lenta_CC82BHI2.CDS.2657

4. (2S)-alpha-Leucine 2,3-aminomutase
   L-leucine ⇌ (3R)-beta-Leucine  (cytosol)
   Genes: Eggerthella_lenta_CC82BHI2.CDS.1388_CDS or Eggerthella_lenta_CC82BHI2.CDS.1388

5. dihydroxy-acid dehydratase (2,3-dihydroxy-3-methylbutanoate), EC 4.2.1.9
   (R)-2,3-Dihydroxy-3-methylbutanoate → 3-methyl-2-oxobutanoate + H2O  (cytosol)
   Genes: Eggerthella_lenta_CC82BHI2.CDS.2686_CDS or Eggerthella_lenta_CC82BHI2.CDS.2686

6. 3-methyl-2-oxobutanoate synthase, EC 2.3.3.13, 4.1.3.12
   3-Carboxy-3-hydroxy-4-methylpentanoate + CoA + H+ ⇌ 3-methyl-2-oxobutanoate + Acetyl-CoA + H2O  (cytosol)
   Genes: Eggerthella_lenta_CC82BHI2.CDS.2673 or Eggerthella_lenta_CC82BHI2.CDS.2673_CDS

7. Valine Transaminase, EC 2.6.1.42, 2.6.1.6
   2-Oxoglutarate + L-valine ⇌ 3-methyl-2-oxobutanoate + L-glutamate  (cytosol)
   Genes: Eggerthella_lenta_CC82BHI2.CDS.1523_CDS or Eggerthella_lenta_CC82BHI2.CDS.1523

8. Isoleucine Transaminase, EC 2.6.1.42
   2-Oxoglutarate + L-isoleucine ⇌ 3-methyl-2-oxopentanoate + L-glutamate  (cytosol)
   Genes: Eggerthella_lenta_CC82BHI2.CDS.1523_CDS or Eggerthella_lenta_CC82BHI2.CDS.1523

9. 2-oxoisovalerate dehydrogenase (acylating; 3-methyl-2-oxopentanoate), EC 1.2.1.25
   3-methyl-2-oxopentanoate + CoA + NAD+ → 2-methylbutanoyl-CoA(4-) + CO2 + NADH  (cytosol)

10. (S)-2-methylbutanoyl-CoA:oxygen 2,3-oxidoreductase, EC 1.3.8.1
   2 2-methylbutanoyl-CoA(4-) + O2 → 2 2-methylcrotonoyl-CoA(4-) + 2 H2O  (cytosol)
   Genes: Eggerthella_lenta_CC82BHI2.CDS.2657_CDS or Eggerthella_lenta_CC82BHI2.CDS.2657

11. Leucine Transaminase, EC 2.6.1.42, 2.6.1.6, 2.6.1.67
   2-Oxoglutarate + L-leucine ⇌ 4-methyl-2-oxopentanoate + L-glutamate  (cytosol)
   Genes: Eggerthella_lenta_CC82BHI2.CDS.1523 or Eggerthella_lenta_CC82BHI2.CDS.1523_CDS

12. 2-oxoisovalerate dehydrogenase (acylating; 4-methyl-2-oxopentaoate), EC 1.2.1.25
   4-methyl-2-oxopentanoate + CoA + NAD+ ⇌ CO2 + Isovaleryl-CoA + NADH  (cytosol)

13. Dihydroxy-acid dehydratase (2,3-dihydroxy-3-methylpentanoate), EC 4.2.1.9
   (R)-2,3-Dihydroxy-3-methylpentanoate → 3-methyl-2-oxopentanoate + H2O  (cytosol)
   Genes: Eggerthella_lenta_CC82BHI2.CDS.2686_CDS or Eggerthella_lenta_CC82BHI2.CDS.2686

14. (2R,3S)-3-methylmalate:NAD+ oxidoreductase
   D-erythro-3-Methylmalate + NAD+ → 2-Oxobutanoate + CO2 + NADH  (cytosol)
   Genes: Eggerthella_lenta_CC82BHI2.CDS.3210 or Eggerthella_lenta_CC82BHI2.CDS.3210_CDS

15. (S)-2-Aceto-2-hydroxybutanoate pyruvate-lyase (carboxylating), EC 2.2.1.6
   2-Oxobutanoate + Hydroxy ethyl Thiamin diphosphate ⇌ (S)-2-Aceto-2-hydroxybutanoate + Thiamine diphosphate  (cytosol)
   Genes: (Eggerthella_lenta_CC82BHI2.CDS.2685_CDS or Eggerthella_lenta_CC82BHI2.CDS.2685) and (Eggerthella_lenta_CC82BHI2.CDS.2684 or Eggerthella_lenta_CC82BHI2.CDS.2684_CDS)

16. pyruvatethiamin diphosphate acetaldehydetransferase, EC 2.2.1.6
   H+ + Pyruvate + Thiamine diphosphate → CO2 + Hydroxy ethyl Thiamin diphosphate  (cytosol)
   Genes: (Eggerthella_lenta_CC82BHI2.CDS.2685_CDS or Eggerthella_lenta_CC82BHI2.CDS.2685) and (Eggerthella_lenta_CC82BHI2.CDS.2684 or Eggerthella_lenta_CC82BHI2.CDS.2684_CDS)

17. 2-Acetolactate pyruvate-lyase (carboxylating), EC 2.2.1.6
   (S)-2-Acetolactate + Thiamine diphosphate ⇌ Hydroxy ethyl Thiamin diphosphate + Pyruvate  (cytosol)
   Genes: (Eggerthella_lenta_CC82BHI2.CDS.2685_CDS or Eggerthella_lenta_CC82BHI2.CDS.2685) and (Eggerthella_lenta_CC82BHI2.CDS.2684_CDS or Eggerthella_lenta_CC82BHI2.CDS.2684)

18. 3-isopropylmalate dehydrogenase (EC 1.1.1.85)
   3-Carboxy-2-hydroxy-4-methylpentanoate + NAD+ ⇌ 3-Carboxy-4-methyl-2-oxopentanoate + H+ + NADH  (cytosol)
   Genes: (Eggerthella_lenta_CC82BHI2.CDS.3210 or Eggerthella_lenta_CC82BHI2.CDS.3210_CDS) or (Eggerthella_lenta_CC82BHI2.CDS.3210 or Eggerthella_lenta_CC82BHI2.CDS.3210_CDS)

19. 2-Oxo-4-methyl-3-carboxypentanoate decarboxylation, EC 1.1.1.85
   3-Carboxy-4-methyl-2-oxopentanoate + H+ → 4-methyl-2-oxopentanoate + CO2  (cytosol)
   Genes: Eggerthella_lenta_CC82BHI2.CDS.3210 or Eggerthella_lenta_CC82BHI2.CDS.3210_CDS

20. 3-isopropylmalate dehydratase, EC 4.2.1.33
   3-Carboxy-2-hydroxy-4-methylpentanoate ⇌ 2-Isopropylmaleate + H2O  (cytosol)
   Genes: (Eggerthella_lenta_CC82BHI2.CDS.3211_CDS or Eggerthella_lenta_CC82BHI2.CDS.3211) or (Eggerthella_lenta_CC82BHI2.CDS.3212 or Eggerthella_lenta_CC82BHI2.CDS.3212_CDS) or ((Eggerthella_lenta_CC82BHI2.CDS.3212_CDS or Eggerthella_lenta_CC82BHI2.CDS.3212) and (Eggerthella_lenta_CC82BHI2.CDS.3211_CDS or Eggerthella_lenta_CC82BHI2.CDS.3211))

21. 2-isopropylmalate hydratase, EC 4.2.1.33
   2-Isopropylmaleate + H2O ⇌ 3-Carboxy-3-hydroxy-4-methylpentanoate  (cytosol)
   Genes: (Eggerthella_lenta_CC82BHI2.CDS.3211_CDS or Eggerthella_lenta_CC82BHI2.CDS.3211) or (Eggerthella_lenta_CC82BHI2.CDS.3212 or Eggerthella_lenta_CC82BHI2.CDS.3212_CDS) or ((Eggerthella_lenta_CC82BHI2.CDS.3212_CDS or Eggerthella_lenta_CC82BHI2.CDS.3212) and (Eggerthella_lenta_CC82BHI2.CDS.3211_CDS or Eggerthella_lenta_CC82BHI2.CDS.3211))

22. ketol-acid reductoisomerase (2,3-dihydroxy-3-methylbutanoate), EC 1.1.1.86
   (R)-2,3-Dihydroxy-3-methylbutanoate + NADP+ ⇌ (S)-2-Acetolactate + H+ + NADPH  (cytosol)
   Genes: (Eggerthella_lenta_CC82BHI2.CDS.2683 or Eggerthella_lenta_CC82BHI2.CDS.2683_CDS) or (Eggerthella_lenta_CC82BHI2.CDS.2683_CDS or Eggerthella_lenta_CC82BHI2.CDS.2683)

23. (S)-2-Acetolactate isomerase, EC 5.4.99.3, 1.1.1.86
   (S)-2-Acetolactate ⇌ 2-Oxo-3-hydroxyisovalerate  (cytosol)
   Genes: Eggerthella_lenta_CC82BHI2.CDS.2683 or Eggerthella_lenta_CC82BHI2.CDS.2683_CDS

24. ketol-acid reductoisomerase (2,3-dihydroxy-3-methylbutanoate), EC 1.1.1.86
   (R)-2,3-Dihydroxy-3-methylbutanoate + NADP+ ⇌ 2-Oxo-3-hydroxyisovalerate + H+ + NADPH  (cytosol)
   Genes: (Eggerthella_lenta_CC82BHI2.CDS.2683_CDS or Eggerthella_lenta_CC82BHI2.CDS.2683) or (Eggerthella_lenta_CC82BHI2.CDS.2683_CDS or Eggerthella_lenta_CC82BHI2.CDS.2683)

25. (2R,3S)-2-methylmalyl-CoA hydro-lyase (2-methylfumaryl-CoA-forming)
   L-erythro-3-Methylmalyl-CoA ⇌ H2O + H+ + Mesaconyl-CoA  (cytosol)
   Genes: Eggerthella_lenta_CC82BHI2.CDS.1286_CDS or Eggerthella_lenta_CC82BHI2.CDS.2642 or Eggerthella_lenta_CC82BHI2.CDS.1286 or Eggerthella_lenta_CC82BHI2.CDS.2642_CDS

Genes: Eggerthella_lenta_CC82BHI2.CDS.2683_CDS, Eggerthella_lenta_CC82BHI2.CDS.2683, Eggerthella_lenta_CC82BHI2.CDS.2673, Eggerthella_lenta_CC82BHI2.CDS.2673_CDS, Eggerthella_lenta_CC82BHI2.CDS.2685_CDS, Eggerthella_lenta_CC82BHI2.CDS.2685, Eggerthella_lenta_CC82BHI2.CDS.2684, Eggerthella_lenta_CC82BHI2.CDS.2684_CDS, Eggerthella_lenta_CC82BHI2.CDS.2657_CDS, Eggerthella_lenta_CC82BHI2.CDS.2657, Eggerthella_lenta_CC82BHI2.CDS.1388_CDS, Eggerthella_lenta_CC82BHI2.CDS.1388, Eggerthella_lenta_CC82BHI2.CDS.2686_CDS, Eggerthella_lenta_CC82BHI2.CDS.2686, Eggerthella_lenta_CC82BHI2.CDS.1523_CDS, Eggerthella_lenta_CC82BHI2.CDS.1523, Eggerthella_lenta_CC82BHI2.CDS.3210, Eggerthella_lenta_CC82BHI2.CDS.3210_CDS, Eggerthella_lenta_CC82BHI2.CDS.3211_CDS, Eggerthella_lenta_CC82BHI2.CDS.3211, Eggerthella_lenta_CC82BHI2.CDS.3212, Eggerthella_lenta_CC82BHI2.CDS.3212_CDS, Eggerthella_lenta_CC82BHI2.CDS.1286_CDS, Eggerthella_lenta_CC82BHI2.CDS.2642, Eggerthella_lenta_CC82BHI2.CDS.1286, Eggerthella_lenta_CC82BHI2.CDS.2642_CDS